A KEGG organism pathway
Organism: Chryseobacterium shandongense (Prokaryotes > Bacteria > Bacteroidota > Chryseobacterium)
Derived from the reference map by orthology, which does not show that the pathway is active here.

Reaction sequence 1
Step 1: UDP-glucose => UDP-glucuronate. UDP-glucose + H2O + 2 NAD+ <=> UDP-glucuronate + 2 NADH + 2 H+ (R00286, EC 1.1.1.22). Catalysed by UDPglucose 6-dehydrogenase: EG350_18515.
Step 2: UDP-glucuronate <=> UDP-D-galacturonate (R01385, EC 5.1.3.6). Catalysed by UDP-glucuronate 4-epimerase: EG350_19480.

Further reactions
  L-Gulonate <=> L-Gulono-1,4-lactone. L-Gulono-1,4-lactone + H2O <=> L-Gulonate (R02933, EC 3.1.1.17). Catalysed by gluconolactonase: EG350_13220.
  L-Ribulose 5-phosphate <=> D-Xylulose 5-phosphate (R05850, EC 5.1.3.4). Catalysed by L-ribulose-5-phosphate 4-epimerase: EG350_11460.
  L-Galactose => L-Galactono-1,4-lactone. L-Galactose + NAD+ <=> L-Galactono-1,4-lactone + NADH + H+ (R07675, EC 1.1.1.122). Catalysed by D-threo-aldose 1-dehydrogenase: EG350_10025.

Name of this pathway: Ascorbate and aldarate metabolism - Chryseobacterium shandongense
KEGG pathway csha00053
Class: Metabolism > Carbohydrate metabolism

Modules complete in this genome
  UDP-GlcA/GalA biosynthesis, UDP-Glc => UDP-GlcA => UDP-GalA (M00999)
